# Caprolactam degradation - Luteibacter aegosomatissinici
KEGG pathway laeo00930
Organism: Luteibacter aegosomatissinici (Prokaryotes > Bacteria > other Gammaproteobacteria > Luteibacter)
Derived from the reference map by orthology, which does not show that the pathway is active here.
Only part of this genome's gene assignments is listed here.
Class: Metabolism > Xenobiotics biodegradation and metabolism

[Reactions]
* 5-Carboxy-2-pentenoyl-CoA => (3S)-3-Hydroxyadipyl-CoA. 5-Carboxy-2-pentenoyl-CoA + H2O <=> (3S)-3-Hydroxyadipyl-CoA (R06942, EC 4.2.1.17). Catalysed by 3-hydroxyacyl-CoA dehydrogenase / enoyl-CoA hydratase / 3-hydroxybutyryl-CoA epimerase: L2Y97_09130.
* (3S)-3-Hydroxyadipyl-CoA => 3-Oxoadipyl-CoA. (3S)-3-Hydroxyadipyl-CoA + NAD+ <=> 3-Oxoadipyl-CoA + NADH + H+ (R06941, EC 1.1.1.35). Catalysed by 3-hydroxyacyl-CoA dehydrogenase / enoyl-CoA hydratase / 3-hydroxybutyryl-CoA epimerase: L2Y97_09130.
